(R)-pantothenate biosynthesis in Halobacillus mangrovi

Class: Cofactor biosynthesis. Proteins placed by automatic annotation (unreviewed entries).

Sub-pathway: (R)-pantoate from 3-methyl-2-oxobutanoate
Step 1 of 2: 3-methyl-2-oxobutanoate hydroxymethyltransferase (EC 2.1.2.11). Genes: panB (HM131_10665, A0A1W5ZVE1)
  (6R)-5,10-methylene-5,6,7,8-tetrahydrofolate + 3-methyl-2-oxobutanoate + H2O = 2-dehydropantoate + (6S)-5,6,7,8-tetrahydrofolate [RHEA:11824]
Step 2 of 2: 2-dehydropantoate 2-reductase (EC 1.1.1.169). Genes: HM131_12325 (A0A1W5ZWF8), HM131_16790 (A0A1W5ZYP1)
  (R)-pantoate + NADP(+) = 2-dehydropantoate + NADPH + H(+) [RHEA:16233]

Sub-pathway: beta-alanine from L-aspartate
Step 1 of 1: aspartate 1-decarboxylase (EC 4.1.1.11). Genes: panD (HM131_06590, A0A1W5ZT77), panD (HM131_10675, A0A1W5ZVD5)
  L-aspartate + H(+) = beta-alanine + CO2 [RHEA:19497]

Sub-pathway: (R)-pantothenate from (R)-pantoate and beta-alanine
Step 1 of 1: pantoate--beta-alanine ligase (AMP-forming) (EC 6.3.2.1). Genes: panC (HM131_10670, A0A1W5ZVG4)
  (R)-pantoate + beta-alanine + ATP = (R)-pantothenate + AMP + diphosphate + H(+) [RHEA:10912]
